Organism: Lotus japonicus
Source: MapMan bin assignment (MapMan store resource 543)

Transporter (1):
lotjagi4g1v0181100

MapMan bin: Carbohydrate metabolism > sucrose metabolism > translocation
Identifier: 3.1.3
Parent bin: Carbohydrate metabolism > sucrose metabolism
Child terms with annotated genes: Carbohydrate metabolism > sucrose metabolism > translocation > sucrose transporter (1)
